One subsystem of Gut microbiome atlas model msp_0902, a genome-scale metabolic model of unclassified Oscillospiraceae (metagenomic species pangenome msp_0902): 3 reactions.
The model file names no subsystems; reactions are grouped by the subsystem or pathway that their identifiers have in BiGG, VMH, KEGG or MetaCyc, so a group may be only a fragment of its pathway.

1. Biotin:CoA ligase (AMP-forming), EC 6.2.1.11, 6.3.4.9, 6.3.4.10, 6.3.4.11, 6.3.4.15
   PPi + Biotinyl-5-AMP → ATP + H+ + BIOT  (cytosol)

2. 6-Carboxyhexanoyl-CoA:L-alanine C-carboxyhexanoyltransferase, EC 2.3.1.47
   L-Alanine + H+ + Pimeloyl-CoA → CoA + CO2 + 8-Amino-7-oxononanoate  (cytosol)

3. Biotinyl-5'-AMP:apo-[carboxylase] ligase (AMP-forming), EC 6.3.4.9, 6.3.4.10, 6.3.4.11, 6.3.4.15
   Biotinyl-5-AMP + Apo-[carboxylase] → AMP + Holo-[carboxylase]  (cytosol)

Subsystem: Biotin metabolism